One subsystem of EMBL GEMs Roseivivax roseus DSM 23042, a genome-scale metabolic model of Roseivivax roseus DSM 23042: 6 reactions and 5 genes.
The model file names no subsystems; reactions are grouped by the subsystem or pathway that their identifiers have in BiGG, VMH, KEGG or MetaCyc, so a group may be only a fragment of its pathway.

1. Acetyl CoA C acyltransferase  decanoyl CoA, EC 2.3.1.16
   Acetyl-CoA + Decanoyl CoA <-> 3-Oxododecanoyl-CoA + CoA  (cytosol)

2. Acetyl CoA C acyltransferase  dodecanoyl CoA
   Acetyl-CoA + Dodecanoyl CoA n C120CoA <-> 3-Oxotetradecanoyl-CoA + CoA  (cytosol)

3. Acyl CoA dehydrogenase  2 methylbutnoyl CoA, EC 1.3.99.2
   O2 + 2 2-Methylbutanoyl-CoA -> 2 H2O + 2 Trans-2-Methylbut-2-enoyl-CoA  (cytosol)
   Genes: WP_092694013.1 or WP_092695844.1

4. Acyl CoA dehydrogenase  decanoyl CoA, EC 1.1.1, 1.3.99.3
   NAD+ + Decanoyl CoA <-> Trans-Dec-2-enoyl-CoA + H+ + NADH  (cytosol)
   Genes: WP_092693462.1 or WP_092694013.1

5. Acyl CoA dehydrogenase  dodecanoyl CoA
   NAD+ + Dodecanoyl CoA n C120CoA <-> H+ + NADH + Trans Dodec 2 enoyl CoA  (cytosol)
   Genes: WP_092693462.1 or WP_092694013.1

6. B-ketoacyl synthetase (n-C14:0), EC 2.3.1.41
   Acetyl-CoA + 17 H+ + 6 Malonyl-CoA + 12 NADPH -> 6 CO2 + 7 CoA + 5 H2O + 12 NADP+ + Tetradecanoate (n-C14:0)  (cytosol)
   Genes: WP_092691752.1 and WP_092694402.1

Genes: WP_092694013.1, WP_092695844.1, WP_092693462.1, WP_092691752.1, WP_092694402.1

Subsystem: Lipids